Organism: Oryza sativa Japonica Group
Source: MapMan bin assignment (MapMan store resource 541)

Genes assigned to this bin (1):
- LOC4325021 (peptidyl serine alpha-galactosyltransferase)

MapMan bin: Cell wall organisation > cell wall proteins > hydroxyproline-rich glycoprotein activities > extensin activities > extensin glycosylation > serine alpha-1,3-galactosyltransferase (SGT1)
Identifier: 21.4.1.3.3.1
Parent bin: Cell wall organisation > cell wall proteins > hydroxyproline-rich glycoprotein activities > extensin activities > extensin glycosylation
